Organism: Sparassis crispa. Proteins placed by automatic annotation (unreviewed entries).

Sub-pathway: L-serine from 3-phospho-D-glycerate
Step 2 of 3: phosphoserine transaminase (EC 2.6.1.52). Genes: SCP_0403160 (A0A401GIE5)
  O-phospho-L-serine + 2-oxoglutarate = 3-phosphooxypyruvate + L-glutamate [RHEA:14329]
  4-(phosphooxy)-L-threonine + 2-oxoglutarate = (R)-3-hydroxy-2-oxo-4-phosphooxybutanoate + L-glutamate [RHEA:16573]

Pathway: L-serine biosynthesis (amino-acid biosynthesis) in Sparassis crispa.
